Purine nucleoside salvage in Nitrosospira multiformis ATCC 25196

Class: Purine metabolism. Proteins placed by automatic annotation (unreviewed entries).

Member: purine-nucleoside phosphorylase (EC 2.4.2.1). Genes: Nmul_A0650 (Q2YBB4)
  a purine D-ribonucleoside + phosphate = a purine nucleobase + alpha-D-ribose 1-phosphate [RHEA:19805]
